MapMan bin: Phytohormone action > cytokinin > perception and signal transduction
Species: Micromonas commoda
Database: MapMan bin assignment (PLAZA 5.0)
Identifier: 11.4.2
Parent bin: Phytohormone action > cytokinin
Child terms with annotated genes: Phytohormone action > cytokinin > perception and signal transduction > signal transducer (AHP) (1); Phytohormone action > cytokinin > perception and signal transduction > B-type ARR response activator (2)

Phytohormone action > cytokinin > perception and signal transduction > signal transducer (AHP) (1):
MCO14G545

Phytohormone action > cytokinin > perception and signal transduction > B-type ARR response activator (2):
MCO04G379, MCO15G332
